EMBL GEMs Mycobacterium triplex DSM 44626: Exchange and demand reactions
Organism: Mycobacterium triplex DSM 44626
119 reactions.

Boundary reactions, extracellular space, both ways: D-Glucose; H2O; 2-Dehydro-D-gluconate; H+; 2-Phosphoglycolate; 3 Hydroxyphenylacetic acid; Chloride; L-alanine-D-glutamate-meso-2,6-diaminoheptanedioate-D-alanine; L-Arabinose; L Arabinitol; Acetoacetate; Acetaldehyde; Choline; Phosphate; Acetyl-cystine-bimane; Ammonium; Adenine; Acetamide; L-Asparagine; D-Alanine; Glycine; L-Serine; L-Arginine; Cys-Gly; Maltose; N-Acetyl-D-glucosamine(anhydrous)N-Acetylmuramic acid; Fe3+; L-Lysine; Ornithine; Potassium; L-Proline; Beta-Alanine; Bimane; Butanesulfonate; Butanesulfonate; Butyrate (n-C4:0); Benzoate; Calcium; Cellulose (n=6 repeating units); Choline sulfate; Citrate; Magnesium; Mn2+; Co2+; Zinc; CO2; Coniferol; L-Carnitine; Crotonobetaine; Cu2+; Cyanate; O2; Cytidine; Decanoate (n-C10:0); 2-Dehydro-3-deoxy-D-gluconate; D-Lactate; D-Serine; Octadecanoate (n-C18:0); Ethanolamine; Ethanesulfonate; Ethanesulfonate; Fe2+; Enterochelin; Folate; D-Galactose; Reduced glutathione; D-Glucarate; Beta-1,3/1,4-glucan (Barley, n=6, Glc beta1->3,4 Glc); Beta-1,3/1,4-glucan (Barley, n=4, Glc beta1->3,4 Glc); Glycerol 3-phosphate; Glycine betaine; Glycolate; Hydrogen sulfide; 3-hydroxycinnamic acid; Protoheme; Hexanesulfonate; 4-Hydroxyphenylacetate; 3-(3-hydroxy-phenyl)propionate; Taurine; Isethionic acid; Isethionate; Lactose; L-Lactate; Laminaribiose; Maltoheptaose; Undecaprenyl-diphospho-N-acetylmuramoyl-(N-acetylglucosamine)-L-ala-D-glu-meso-2,6-diaminopimeloyl-D-ala-D-ala; Undecaprenyl diphosphate; Methanesulfonate; Nitrous oxide; Nitrite; Nitrate; Nitric oxide; Undecaprenyl diphosphate galactose-rhamnose-mannose-abequose-acetyl; Octanoate (n-C8:0); Phenylacetic acid; Phthiocerol dimycocerosate A (Mtb); Phenol phthiocerol dimycocerosate (Mtb); Phenylpropanoate; P-methyltoluene; Pyridoxamine; Pyruvate; Sulfate; Spermidine; D-Ribose; D-Sorbitol; Shikimate; Sulfur; Sulfoacetate; Trehalose; Thiosulfate; Undecaprenyl phosphate; Vanillin; Vanillate; Xanthosine; Xylotriose; D-Xylose; Xylobiose.
Boundary reactions, cytosol, leaves the system: 4-Hydroxy-benzyl alcohol; Siroheme.